Organism: Atopomonas hussainii. Proteins placed by automatic annotation (unreviewed entries).

Member: 6-carboxytetrahydropterin synthase (EC 4.1.2.50). Genes: SAMN05216214_105216 (A0A1H7KDC7)
  7,8-dihydroneopterin 3'-triphosphate + H2O = 6-carboxy-5,6,7,8-tetrahydropterin + triphosphate + acetaldehyde + 2 H(+) [RHEA:27966]
Member: 7-carboxy-7-deazaguanine synthase (EC 4.3.99.3). Genes: queE (SAMN05216214_111124, A0A1H7PSB2)
  6-carboxy-5,6,7,8-tetrahydropterin + H(+) = 7-carboxy-7-carbaguanine + NH4(+) [RHEA:27974]
Member: 7-cyano-7-deazaguanine synthase (EC 6.3.4.20). Genes: queC (SAMN05216214_111125, A0A1H7PTH2)
  7-carboxy-7-carbaguanine + NH4(+) + 2 ATP = 7-cyano-7-carbaguanine + 2 AMP + 2 diphosphate + 2 H(+) [RHEA:27982]

Pathway: 7-cyano-7-deazaguanine biosynthesis (purine metabolism) in Atopomonas hussainii.
